MapMan bin: Coenzyme metabolism > chlorophyll metabolism > chlorophyll biosynthesis > divinyl chlorophyllide-a 8-vinyl-reductase (DVR)
Species: Amborella trichopoda
Database: MapMan bin assignment (PLAZA 5.0)
Identifier: 7.13.1.7
Parent bin: Coenzyme metabolism > chlorophyll metabolism > chlorophyll biosynthesis

Genes assigned to this bin (1):
- ATR0706G234
